AMP biosynthesis via de novo pathway in Borrelia turcica IST7

Class: Purine metabolism. Proteins placed by automatic annotation (unreviewed entries).

Sub-pathway: AMP from IMP
Step 1 of 2: adenylosuccinate synthase (EC 6.3.4.4). Genes: purA (DB313_02185, A0A386PKR7)
  IMP + L-aspartate + GTP = N(6)-(1,2-dicarboxyethyl)-AMP + GDP + phosphate + 2 H(+) [RHEA:15753]
Step 2 of 2: adenylosuccinate lyase (EC 4.3.2.2). Genes: DB313_02190 (A0A386PN77)
  N(6)-(1,2-dicarboxyethyl)-AMP = fumarate + AMP [RHEA:16853]
  (2S)-2-[5-amino-1-(5-phospho-beta-D-ribosyl)imidazole-4-carboxamido]succinate = 5-amino-1-(5-phospho-beta-D-ribosyl)imidazole-4-carboxamide + fumarate [RHEA:23920]
